Organism: Brevibacillus antibioticus. Proteins placed by automatic annotation (unreviewed entries).

Sub-pathway: UDP from UMP (UMPK route)
Step 1 of 1: UMP kinase (EC 2.7.4.22). Genes: pyrH (E8L90_05735, A0A4U2Y5I8), pyrH (E8L90_27920, A0A4U2YFH1)
  UMP + ATP = UDP + ADP [RHEA:24400]

Sub-pathway: CTP from UDP
Step 2 of 2: CTP synthase (glutamine hydrolyzing) (EC 6.3.4.2). Genes: pyrG (E8L90_25560, A0A4U2YG15)
  UTP + L-glutamine + ATP + H2O = CTP + L-glutamate + ADP + phosphate + 2 H(+) [RHEA:26426]
  L-glutamine + H2O = L-glutamate + NH4(+) [RHEA:15889]
  UTP + NH4(+) + ATP = CTP + ADP + phosphate + 2 H(+) [RHEA:16597]

Pathway: CTP biosynthesis via de novo pathway (pyrimidine metabolism) in Brevibacillus antibioticus.
